Secondary metabolism > terpenoids > methylerythritol phosphate (MEP) pathway > 4-hydroxy-3-methylbut-2-enyl diphosphate reductase
Phyllostachys edulis, MapMan bin assignment (PLAZA 5.0)

Identifier: 9.1.2.8
Parent bin: Secondary metabolism > terpenoids > methylerythritol phosphate (MEP) pathway

Genes assigned to this bin (2):
- PH02Gene06218
- PH02Gene40431
